Protein lipoylation via endogenous pathway in Ophiobolus disseminans

Class: Protein modification. Proteins placed by automatic annotation (unreviewed entries).

Sub-pathway: protein N(6)-(lipoyl)lysine from octanoyl-[acyl-carrier-protein]
Step 1 of 2: lipoyl(octanoyl) transferase (EC 2.3.1.181). Genes: CC86DRAFT_374613 (A0A6A6ZG85)
  octanoyl-[ACP] + L-lysyl-[protein] = N(6)-octanoyl-L-lysyl-[protein] + holo-[ACP] + H(+) [RHEA:17665]
Step 2 of 2: lipoyl synthase (EC 2.8.1.8). Genes: CC86DRAFT_374793 (A0A6A6ZIH2)
  [[Fe-S] cluster scaffold protein carrying a second [4Fe-4S](2+) cluster] + N(6)-octanoyl-L-lysyl-[protein] + 2 oxidized [2Fe-2S]-[ferredoxin] + 2 S-adenosyl-L-methionine + 4 H(+) = [[Fe-S] cluster scaffold protein] + N(6)-[(R)-dihydrolipoyl]-L-lysyl-[protein] + 4 Fe(3+) + 2 hydrogen sulfide + 2 5'-deoxyadenosine + 2 L-methionine + 2 reduced [2Fe-2S]-[ferredoxin] [RHEA:16585]
